A KEGG organism pathway
Organism: Peromyscus leucopus (white-footed mouse) (Eukaryotes > Animals > Mammals > Rodents)
The steps and any description are KEGG's general ones. This genome's genes are matched to them by orthology.

Interactions and regulation (reference wiring, genes placed by orthology)
Key: -> activation, -| inhibition, => induced expression, =| repressed expression, --- binding, -+- dissociation, ..> indirect effect, -/- lost interaction, ... state change.
Map2k5 -> Mapk7 (phosphorylation)
Mapk7 => Ptgs2; Mef2c; Jun; Ccnd1; Fos; Elk1
Oxt -> Oxtr
Oxtr -> 114696911 [GNAQ]; 114682025 [GNAS]/114682029 [GNAS]; Gnai3 group (Gnai3, Gnai1, Gnai2, Gnao1); Cacna1c group (Cacna1c, Cacna1d, Cacna1f, Cacna1s, Cacnb1, Cacnb2, Cacnb3, Cacnb4, Cacna2d1, Cacna2d2, Cacna2d3, Cacna2d4, Cacng1, Cacng2, Cacng3, Cacng4, Cacng5, Cacng6, Cacng7, Cacng8)
Oxtr -> Rhoa/114700910 [RHOA] (indirect effect)
114696911 [GNAQ] -> Hras group (Hras, Kras, Nras, 114685127 [HRAS], 114688488 [HRAS], 114693493 [HRAS], 114696553 [HRAS]); Plcb3 group (Plcb3, Plcb4, Plcb1, Plcb2)
114696911 [GNAQ] -| Kcnj2 group (Kcnj2, Kcnj12, Kcnj4, Kcnj14)
Hras group -> Raf1
Raf1 -> Map2k1/Map2k2 (phosphorylation)
Map2k1/Map2k2 -> Mapk1/Mapk3/114710523 [ERK] (phosphorylation)
Mapk1/Mapk3/114710523 [ERK] -> Pla2g4e group (Pla2g4e, Pla2g4b, Pla2g4d, Pla2g4f, Pla2g4a, Pla2g4c) (phosphorylation)
Mapk1/Mapk3/114710523 [ERK] => Ptgs2; Mef2c; Jun; Ccnd1; Fos; Elk1
Pla2g4e group -> Arachidonate
Plcb3 group -> Diacylglycerol; D-myo-Inositol 1,4,5-trisphosphate
D-myo-Inositol 1,4,5-trisphosphate -> Itpr1/Itpr2/Itpr3
Diacylglycerol -> Prkca/Prkcb/Prkcg
Prkca/Prkcb/Prkcg -> Cd38/114687856 [CD38]; Eef2k
Prkca/Prkcb/Prkcg -> Raf1 (phosphorylation)
Cd38/114687856 [CD38] -> Cyclic ADP-ribose
Cyclic ADP-ribose -> Trpm2; Ryr1 group (Ryr1, Ryr2, Ryr3, 119087871 [RYR2], 119087872 [RYR2])
Eef2k -| Eef2 (phosphorylation)
Rhoa/114700910 [RHOA] -> Rock1/Rock2
Rock1/Rock2 -| Ppp1ca group (Ppp1ca, Ppp1cb, Ppp1cc, Ppp1r12a, Ppp1r12b, Ppp1r12c, 114683953 [PPP1C]) (phosphorylation)
Ppp1ca group -> Myl6b group (Myl6b, Myl6, Myl9, 114693709 [MYL6], 114704518 [MYL6]) (dephosphorylation)
Gnai3 group -> Kcnj3 group (Kcnj3, Kcnj6, Kcnj9, Kcnj5)
Gnai3 group -| Adcy1 group (Adcy1, Adcy2, Adcy3, Adcy4, Adcy5, Adcy6, Adcy7, Adcy8, Adcy9)
Gnai3 group -> Plcb3 group; Pik3cg/Pik3r5/Pik3r6; Src (indirect effect)
Adcy1 group -> 3',5'-Cyclic AMP
3',5'-Cyclic AMP -> Prkaca/Prkacb
Pik3cg/Pik3r5/Pik3r6 -> Egfr (indirect effect)
Egfr -> Mapk1/Mapk3/114710523 [ERK] (indirect effect)
Mapk1/Mapk3/114710523 [ERK] => Cdkn1a
Plcb3 group -> Egfr (indirect effect)
Src -> Egfr (indirect effect)
114682025 [GNAS]/114682029 [GNAS] -> Adcy1 group
Calcium cation -> Prkca/Prkcb/Prkcg; Calm3 group (Calm3, Calml4, Calm1, Calml6, Calml3, Calm2, 114708768 [CALM])
Calm3 group -> Ppp3ca group (Ppp3ca, Ppp3cc, Ppp3cb, Ppp3r2, Ppp3r1, 114698806 [PPP3C]); Camkk2; Camk1 group (Camk1, Camk1g, Camk1d, Camk2d, Camk2b, Camk2g, Camk2a, Camk4); Mylk4 group (Mylk4, Mylk, Mylk2, Mylk3)
Ppp3ca group -> Nfatc1 group (Nfatc1, Nfatc2, Nfatc3, Nfatc4) (dephosphorylation)
Nfatc1 group => Ptgs2; Rgs2; Rcan1
Camk1 group -> Nos3
Nos3 -> Nitric oxide
Nitric oxide -> Gucy1a1 group (Gucy1a1, Gucy1a2, Gucy1b1, 114693872 [GUCY1B], 114703377 [GUCY1B])
Gucy1a1 group -> 3',5'-Cyclic GMP
Camkk2 -> Prkaa1 group (Prkaa1, Prkaa2, Prkab2, Prkab1, Prkag2, Prkag1, Prkag3)
Mylk4 group -> Myl6b group (phosphorylation)
Nppa -> Npr1/Npr2
Npr1/Npr2 -> 3',5'-Cyclic GMP
Actg1/Actb/114684256 [ACTB_G1] --- Myl6b group

Genes
Mylk4 (114702188): myosin light chain kinase family member 4 isoform X1 [K00907; EC 2.7.11.18]
Mylk (114704843): myosin light chain kinase, smooth muscle isoform X1 [K00907; EC 2.7.11.18]
Mylk2 (114705574): myosin light chain kinase 2, skeletal/cardiac muscle [K00907; EC 2.7.11.18]
Mylk3 (114709967): myosin light chain kinase 3 isoform X1 [K00907; EC 2.7.11.18]
114687856: ADP-ribosyl cyclase 1 [K01242; EC 3.2.2.6, 2.4.99.20]
Cd38 (114709225): ADP-ribosyl cyclase/cyclic ADP-ribose hydrolase 1 [K01242; EC 3.2.2.6, 2.4.99.20]
Calm3 (114681418): calmodulin-3 [K02183]
Calml4 (114691640): calmodulin-like protein 4 isoform X2 [K02183]
Calm1 (114705020): calmodulin-1 [K02183]
Calml6 (114708260): LOW QUALITY PROTEIN: calmodulin-like protein 6 [K02183]
114708768: calmodulin-4-like [K02183]
Calml3 (114708779): calmodulin-like protein 3 [K02183]
Calm2 (114709209): calmodulin-2 [K02183]
Prkca (114690439): protein kinase C alpha type [K02677; EC 2.7.11.13]
114685127: GTPase HRas-like [K02833]
114688488: GTPase HRas-like [K02833]
114693493: GTPase HRas-like [K02833]
Hras (114693595): GTPase HRas isoform X1 [K02833]
114696553: GTPase HRas-like [K02833]
Eef2 (114688116): elongation factor 2 [K03234]
Oxtr (114689586): oxytocin receptor [K04229]
Prkaca (114684152): cAMP-dependent protein kinase catalytic subunit alpha isoform X1 [K04345; EC 2.7.11.11]
Prkacb (114698264): cAMP-dependent protein kinase catalytic subunit beta isoform X1 [K04345; EC 2.7.11.11]
Ppp3ca (114683255): serine/threonine-protein phosphatase 2B catalytic subunit alpha isoform isoform X1 [K04348; EC 3.1.3.16]
Ppp3cc (114698768): serine/threonine-protein phosphatase 2B catalytic subunit gamma isoform [K04348; EC 3.1.3.16]
114698806: serine/threonine-protein phosphatase 2B catalytic subunit [K04348; EC 3.1.3.16]
Ppp3cb (114700198): serine/threonine-protein phosphatase 2B catalytic subunit beta isoform isoform X1 [K04348; EC 3.1.3.16]
Egfr (114705532): epidermal growth factor receptor isoform X1 [K04361; EC 2.7.10.1]
Raf1 (114689636): RAF proto-oncogene serine/threonine-protein kinase isoform X1 [K04366; EC 2.7.11.1]
Map2k1 (114691497): dual specificity mitogen-activated protein kinase kinase 1 isoform X2 [K04368; EC 2.7.12.2]
Map2k2 (114688121): dual specificity mitogen-activated protein kinase kinase 2 [K04369; EC 2.7.12.2]
Mapk1 (114682732): mitogen-activated protein kinase 1 [K04371; EC 2.7.11.24]
Mapk3 (114704332): mitogen-activated protein kinase 3 [K04371; EC 2.7.11.24]
114710523: mitogen-activated protein kinase 1-like [K04371; EC 2.7.11.24]
Elk1 (114703932): ETS domain-containing protein Elk-1 isoform X2 [K04375]
Fos (114698038): proto-oncogene c-Fos [K04379]
Nfatc1 (114694913): nuclear factor of activated T-cells, cytoplasmic 1 isoform X1 [K04446]
Jun (114693768): transcription factor AP-1 [K04448]
Mef2c (114697392): myocyte-specific enhancer factor 2C isoform X1 [K04454]
Map2k5 (114691596): dual specificity mitogen-activated protein kinase kinase 5 isoform X1 [K04463; EC 2.7.12.2]
Mapk7 (114683277): mitogen-activated protein kinase 7 isoform X1 [K04464; EC 2.7.11.24]
Ccnd1 (114694498): G1/S-specific cyclin-D1 isoform X2 [K04503]
114700910: transforming protein RhoA-like [K04513]
Rhoa (114705216): transforming protein RhoA [K04513]
Rock1 (114698172): rho-associated protein kinase 1 [K04514; EC 2.7.11.39]
Camk2d (114682227): calcium/calmodulin-dependent protein kinase type II subunit delta isoform X1 [K04515; EC 2.7.11.17]
Camk2b (114693978): calcium/calmodulin-dependent protein kinase type II subunit beta isoform X7 [K04515; EC 2.7.11.17]
Camk2g (114700207): calcium/calmodulin-dependent protein kinase type II subunit gamma isoform X1 [K04515; EC 2.7.11.17]
Camk2a (114707396): LOW QUALITY PROTEIN: calcium/calmodulin-dependent protein kinase type II subunit alpha [K04515; EC 2.7.11.17]
Gnao1 (114694517): guanine nucleotide-binding protein G(o) subunit alpha isoform X1 [K04534]
Gnai3 (114699988): guanine nucleotide-binding protein G(i) subunit alpha [K04630]
Gnai1 (114708228): guanine nucleotide-binding protein G(i) subunit alpha-1 [K04630]
Gnai2 (114710969): guanine nucleotide-binding protein G(i) subunit alpha-2 [K04630]
114682025: neuroendocrine secretory protein 55-like [K04632]
114682029: guanine nucleotide-binding protein G(s) subunit alpha isoform X1 [K04632]
114696911: guanine nucleotide-binding protein G(q) subunit alpha [K04634]
Cacna1c (114700762): voltage-dependent L-type calcium channel subunit alpha-1C isoform X8 [K04850]
Cacna1d (114686204): voltage-dependent L-type calcium channel subunit alpha-1D isoform X1 [K04851]
Cacna1f (114701281): voltage-dependent L-type calcium channel subunit alpha-1F [K04853]
Cacna1s (114683299): LOW QUALITY PROTEIN: voltage-dependent L-type calcium channel subunit alpha-1S [K04857]
Cacna2d1 (114687339): voltage-dependent calcium channel subunit alpha-2/delta-1 isoform X3 [K04858]
Cacna2d2 (114710954): LOW QUALITY PROTEIN: voltage-dependent calcium channel subunit alpha-2/delta-2 [K04859]
Cacna2d3 (114702139): voltage-dependent calcium channel subunit alpha-2/delta-3 isoform X1 [K04860]
Cacna2d4 (114700759): voltage-dependent calcium channel subunit alpha-2/delta-4 isoform X1 [K04861]
Cacnb1 (114706913): voltage-dependent L-type calcium channel subunit beta-1 isoform X3 [K04862]
Cacnb2 (114693931): voltage-dependent L-type calcium channel subunit beta-2 isoform X1 [K04863]
Cacnb3 (114708536): voltage-dependent L-type calcium channel subunit beta-3 isoform X1 [K04864]
Cacnb4 (114698446): voltage-dependent L-type calcium channel subunit beta-4 isoform X1 [K04865]
Cacng1 (114690478): voltage-dependent calcium channel gamma-1 subunit [K04866]
Cacng2 (114694218): voltage-dependent calcium channel gamma-2 subunit [K04867]
Cacng3 (114692206): voltage-dependent calcium channel gamma-3 subunit [K04868]
Cacng4 (114690437): voltage-dependent calcium channel gamma-4 subunit [K04869]
Cacng5 (114690438): voltage-dependent calcium channel gamma-5 subunit [K04870]
Cacng6 (114687528): voltage-dependent calcium channel gamma-6 subunit isoform X1 [K04871]
Cacng7 (114687522): voltage-dependent calcium channel gamma-7 subunit [K04872]
Cacng8 (114687520): voltage-dependent calcium channel gamma-8 subunit [K04873]
Itpr1 (114691978): inositol 1,4,5-trisphosphate receptor type 1 isoform X1 [K04958]
Itpr2 (114708393): inositol 1,4,5-trisphosphate receptor type 2 isoform X1 [K04959]
Itpr3 (114706123): inositol 1,4,5-trisphosphate receptor type 3 [K04960]
Ryr1 (114684981): ryanodine receptor 1 isoform X5 [K04961]
Ryr2 (114685054): LOW QUALITY PROTEIN: ryanodine receptor 2 [K04962]
119087871: ryanodine receptor 3-like isoform X1 [K04962]
119087872: LOW QUALITY PROTEIN: ryanodine receptor 3-like [K04962]
Ryr3 (114683087): LOW QUALITY PROTEIN: ryanodine receptor 3 [K04963]
Trpm2 (114685799): transient receptor potential cation channel subfamily M member 2 [K04977; EC 3.6.1.13]
Kcnj2 (114690460): inward rectifier potassium channel 2 [K04996]
Kcnj3 (114696693): G protein-activated inward rectifier potassium channel 1 isoform X1 [K04997]
Kcnj4 (114694262): inward rectifier potassium channel 4 [K04998]
Kcnj5 (114699783): G protein-activated inward rectifier potassium channel 4 [K04999]
Kcnj6 (114700364): G protein-activated inward rectifier potassium channel 2 isoform X1 [K05000]
Kcnj9 (114690693): G protein-activated inward rectifier potassium channel 3 [K05002]
Kcnj12 (114683268): ATP-sensitive inward rectifier potassium channel 12 isoform X1 [K05005]
Kcnj14 (114684721): LOW QUALITY PROTEIN: ATP-sensitive inward rectifier potassium channel 14 [K05007]
Oxt (114699464): LOW QUALITY PROTEIN: oxytocin-neurophysin 1 [K05243]
Actg1 (114680598): LOW QUALITY PROTEIN: actin, cytoplasmic 2 [K05692]
114684256: actin, cytoplasmic 2-like [K05692]
Actb (114705499): actin, cytoplasmic 1 [K05692]
Src (114681835): proto-oncogene tyrosine-protein kinase Src isoform X1 [K05704; EC 2.7.10.2]
Plcb3 (114680674): LOW QUALITY PROTEIN: 1-phosphatidylinositol 4,5-bisphosphate phosphodiesterase beta-3 [K05858; EC 3.1.4.11]
Plcb4 (114703666): 1-phosphatidylinositol 4,5-bisphosphate phosphodiesterase beta-4 isoform X2 [K05858; EC 3.1.4.11]
Plcb1 (114703672): 1-phosphatidylinositol 4,5-bisphosphate phosphodiesterase beta-1 isoform X1 [K05858; EC 3.1.4.11]
Plcb2 (114705921): 1-phosphatidylinositol 4,5-bisphosphate phosphodiesterase beta-2 [K05858; EC 3.1.4.11]
Camk4 (114691636): calcium/calmodulin-dependent protein kinase type IV isoform X2 [K05869; EC 2.7.11.17]
Ppp3r2 (114686570): calcineurin subunit B type 2 [K06268]
Ppp3r1 (114705519): calcineurin subunit B type 1 isoform X2 [K06268]
114683953: serine/threonine-protein phosphatase PP1 catalytic subunit [K06269; EC 3.1.3.16]
Ppp1ca (114685987): serine/threonine-protein phosphatase PP1-alpha catalytic subunit [K06269; EC 3.1.3.16]
Ppp1cb (114696284): serine/threonine-protein phosphatase PP1-beta catalytic subunit [K06269; EC 3.1.3.16]
Ppp1cc (114704570): serine/threonine-protein phosphatase PP1-gamma catalytic subunit isoform X1 [K06269; EC 3.1.3.16]
Ppp1r12a (114695636): protein phosphatase 1 regulatory subunit 12A isoform X1 [K06270]
Cdkn1a (114706157): cyclin-dependent kinase inhibitor 1 [K06625]
Prkaa1 (114697339): 5'-AMP-activated protein kinase catalytic subunit alpha-1 isoform X1 [K07198; EC 2.7.11.31]
Prkaa2 (114705848): 5'-AMP-activated protein kinase catalytic subunit alpha-2 isoform X1 [K07198; EC 2.7.11.31]
Prkab2 (114680913): 5'-AMP-activated protein kinase subunit beta-2 [K07199]
Prkab1 (114682608): 5'-AMP-activated protein kinase subunit beta-1 [K07199]
Prkag2 (114700068): 5'-AMP-activated protein kinase subunit gamma-2 isoform X1 [K07200]
Prkag1 (114708542): 5'-AMP-activated protein kinase subunit gamma-1 [K07200]
Prkag3 (114709328): 5'-AMP-activated protein kinase subunit gamma-3 isoform X4 [K07200]
Camkk2 (114704555): calcium/calmodulin-dependent protein kinase kinase 2 isoform X1 [K07359; EC 2.7.11.17]
Kras (114708477): GTPase KRas isoform X2 [K07827]
Nras (114698582): GTPase NRas [K07828]
Adcy1 (114693962): adenylate cyclase type 1 [K08041; EC 4.6.1.1]
Adcy2 (114696121): adenylate cyclase type 2 isoform X1 [K08042; EC 4.6.1.1]
Adcy3 (114697107): adenylate cyclase type 3 isoform X1 [K08043; EC 4.6.1.1]
Adcy4 (114708701): adenylate cyclase type 4 [K08044; EC 4.6.1.1]
Adcy5 (114704841): LOW QUALITY PROTEIN: adenylate cyclase type 5 [K08045; EC 4.6.1.1]
Adcy6 (114708522): adenylate cyclase type 6 isoform X1 [K08046; EC 4.6.1.1]
Adcy7 (114708501): LOW QUALITY PROTEIN: adenylate cyclase type 7 [K08047; EC 4.6.1.1]
Adcy8 (114697724): adenylate cyclase type 8 isoform X1 [K08048; EC 4.6.1.1]
Adcy9 (114710615): adenylate cyclase type 9 isoform X1 [K08049; EC 4.6.1.1]
Eef2k (114692181): elongation factor 2 kinase [K08292; EC 2.7.11.20]
Camk1 (114689600): calcium/calmodulin-dependent protein kinase type 1 [K08794; EC 2.7.11.17]
Camk1g (114702392): LOW QUALITY PROTEIN: calcium/calmodulin-dependent protein kinase type 1G [K08794; EC 2.7.11.17]
Camk1d (114708480): calcium/calmodulin-dependent protein kinase type 1D isoform X1 [K08794; EC 2.7.11.17]
Ptgs2 (114696775): prostaglandin G/H synthase 2 [K11987; EC 1.14.99.1]
Gucy1a1 (114700497): guanylate cyclase soluble subunit alpha-1 [K12318; EC 4.6.1.2]
Gucy1a2 (114709264): guanylate cyclase soluble subunit alpha-2 [K12318; EC 4.6.1.2]
114693872: guanylate cyclase soluble subunit beta [K12319; EC 4.6.1.2]
Gucy1b1 (114700496): guanylate cyclase soluble subunit beta-1 [K12319; EC 4.6.1.2]
114703377: guanylate cyclase soluble subunit beta [K12319; EC 4.6.1.2]
Npr1 (114707921): LOW QUALITY PROTEIN: atrial natriuretic peptide receptor 1 [K12323; EC 4.6.1.2]
Npr2 (114703201): LOW QUALITY PROTEIN: atrial natriuretic peptide receptor 2 [K12324; EC 4.6.1.2]
Ppp1r12b (114698113): protein phosphatase 1 regulatory subunit 12B isoform X1 [K12329]
Nppa (114709654): natriuretic peptides A [K12334]
Myl6b (114681731): myosin light chain 6B [K12751]
Myl6 (114681732): myosin light polypeptide 6 isoform X1 [K12751]
114693709: myosin light polypeptide 6-like [K12751]
114704518: myosin light polypeptide 6-like [K12751]
Myl9 (114681851): myosin regulatory light polypeptide 9 [K12755]
Nos3 (114700088): nitric oxide synthase, endothelial [K13242; EC 1.14.13.39]
Pla2g4e (114681114): LOW QUALITY PROTEIN: cytosolic phospholipase A2 epsilon [K16342; EC 3.1.1.4]
Pla2g4b (114681118): cytosolic phospholipase A2 beta [K16342; EC 3.1.1.4]
Pla2g4d (114681139): cytosolic phospholipase A2 delta isoform X2 [K16342; EC 3.1.1.4]
Pla2g4f (114681142): cytosolic phospholipase A2 zeta isoform X1 [K16342; EC 3.1.1.4]
Pla2g4a (114696773): cytosolic phospholipase A2 isoform X1 [K16342; EC 3.1.1.4]
Pla2g4c (114703899): cytosolic phospholipase A2 gamma isoform X1 [K16342; EC 3.1.1.4]
Nfatc2 (114684433): nuclear factor of activated T-cells, cytoplasmic 2 isoform X1 [K17332]
Nfatc3 (114681035): nuclear factor of activated T-cells, cytoplasmic 3 isoform X1 [K17333]
Nfatc4 (114708726): nuclear factor of activated T-cells, cytoplasmic 4 [K17334]
Rock2 (114698838): rho-associated protein kinase 2 isoform X1 [K17388; EC 2.7.11.39]
Ppp1r12c (114689078): protein phosphatase 1 regulatory subunit 12C isoform X1 [K17457]
Rcan1 (114698418): calcipressin-1 isoform X1 [K17901]
Rgs2 (114703753): regulator of G-protein signaling 2 [K18154]
Prkcb (114692203): protein kinase C beta type isoform X1 [K19662; EC 2.7.11.13]
Prkcg (114687523): protein kinase C gamma type [K19663; EC 2.7.11.13]
Pik3cg (114708453): phosphatidylinositol 4,5-bisphosphate 3-kinase catalytic subunit gamma isoform [K21289; EC 2.7.1.153]
Pik3r5 (114693143): phosphoinositide 3-kinase regulatory subunit 5 isoform X1 [K21290]
Pik3r6 (114693144): phosphoinositide 3-kinase regulatory subunit 6 isoform X2 [K21290]

The pathway described above: Oxytocin signaling pathway - Peromyscus leucopus (white-footed mouse)
KEGG pathway pleu04921
Class: Organismal Systems > Endocrine system
